Organism: Homo sapiens

Components:
TET3 (Methylcytosine dioxygenase TET3, UniProt O43151)
NUP62CL (Nucleoporin-62 C-terminal-like protein, UniProt Q9H1M0)

hu.MAP: huMAP3_02574.1
Evidence: machine learning method evidence used in automatic assertion (ECO:0008004)

Complex: Predicted complex NUP62CL-TET3
Complex Portal accession: CPX-12578